Solute transport > carrier-mediated transport > CDF superfamily > CaCA family > cation:calcium cation exchanger (CCX)
Phyllostachys edulis, MapMan bin assignment (PLAZA 5.0)

Identifier: 24.2.9.1.2
Parent bin: Solute transport > carrier-mediated transport > CDF superfamily > CaCA family

Genes assigned to this bin (10):
- PH02Gene05505
- PH02Gene07746
- PH02Gene14276
- PH02Gene18050
- PH02Gene20888
- PH02Gene21528
- PH02Gene31576
- PH02Gene36611
- PH02Gene37971
- PH02Gene42404
